Gut microbiome atlas model msp_0304: Terpenoid backbone biosynthesis
Organism: unclassified Bacteroidales [Alistipes] sp. CAG:514 (metagenomic species pangenome msp_0304)
16 reactions.
The model file names no subsystems; reactions are grouped by the subsystem or pathway that their identifiers have in BiGG, VMH, KEGG or MetaCyc, so a group may be only a fragment of its pathway.

reaction | equation | compartment | EC | gene rule | PMID
rxn01500: (R)-Mevalonate:NAD+ oxidoreductase (CoA-acetylating) | 2 NAD + CoA + Mevalonic acid ⇌ 2 NADH + 2 H+ + HMG-CoA | cytosol | 1.1.1.88 | - | -
rxn02322: ATP:(R)-5-phosphomevalonate phosphotransferase | ATP + 5-phosphomevalonate ⇌ ADP + 5-diphosphomevalonate | cytosol | 2.7.4.2 | - | -
rxn00829: ATP:(R)-5-diphosphomevalonate carboxy-lyase (dehydrating) | ATP + 5-diphosphomevalonate → ADP + Phosphate + CO2 + Isopentenyldiphosphate | cytosol | 4.1.1.33 | - | -
rxn00830: Isopentenyl-diphosphate delta3-delta2-isomerase | Isopentenyldiphosphate ⇌ DMAPP | cytosol | 5.3.3.2 | - | -
rxn01213: Dimethylallyl-diphosphate:isopentenyl-diphosphate | Isopentenyldiphosphate + DMAPP → PPi + Geranyldiphosphate | cytosol | 2.5.1.1, 2.5.1.10, 2.5.1.29 | - | -
rxn01466: Geranyl-diphosphate:isopentenyl-diphosphate geranyltrans-transferase | Isopentenyldiphosphate + Geranyldiphosphate → PPi + Farnesyldiphosphate | cytosol | 2.5.1.1, 2.5.1.10, 2.5.1.29 | - | -
rxn01486: trans,trans-Farnesyl-diphosphate:isopentenyl-diphosphate | Isopentenyldiphosphate + Farnesyldiphosphate → PPi + Geranylgeranyl diphosphate | cytosol | 2.5.1.29 | - | -
rxn13477: Hexaprenyl-pyrophosphate-synthase | 3 Isopentenyldiphosphate + Farnesyldiphosphate → 3 PPi + all-trans-Hexaprenyl diphosphate | cytosol | 2.5.1.83 | - | -
rxn04308: di-trans,poly-cis-Decaprenyl-diphosphate:isopentenyl-diphosphate | 7 Isopentenyldiphosphate + trans,trans,cis-Geranylgeranyl diphosphate → 7 PPi + Bactoprenyl diphosphate | cytosol | 2.5.1.31 | - | -
rxn03907: CTP: 2-C-Methyl-D-erythritol 4-phosphate cytidylyltransferase | CTP + 2-C-methyl-D-erythritol4-phosphate ⇌ PPi + 4--cytidine5-diphospho-2-C-methyl-D-erythritol | cytosol | 2.7.7.60 | - | -
rxn03908: ATP: 4-(Cytidine 5'-diphospho)-2-C-methyl-D-erythritol | ATP + 4--cytidine5-diphospho-2-C-methyl-D-erythritol ⇌ ADP + 2-phospho-4--cytidine5-diphospho-2-C-methyl-D-erythritol | cytosol | 2.7.1.148 | - | -
rxn03910: 2-Phospho-4-(cytidine 5'-diphospho)-2-C-methyl-D-erythritol | CMP + 2-C-methyl-D-erythritol2-4-cyclodiphosphate → 2-phospho-4--cytidine5-diphospho-2-C-methyl-D-erythritol | cytosol | 4.6.1.12 | - | -
rxn03958: 1-Deoxy-D-xylulose-5-phosphate isomeroreductase | NADP + 2-C-methyl-D-erythritol4-phosphate ⇌ NADPH + H+ + 1-deoxy-D-xylulose5-phosphate | cytosol | 1.1.1.267 | - | -
rxn14070: (E)-4-hydroxy-3-methylbut-2-en-1-yl-diphosphate:oxidized ferredoxinoxidoreductase (hydrating) | 2-C-methyl-D-erythritol2-4-cyclodiphosphate + 2 Reducedferredoxin ⇌ H2O + 1-Hydroxy-2-methyl-2-butenyl 4-diphosphate + 2 Oxidizedferredoxin | cytosol | 1.17.7.1 | - | -
rxn04113: isopentenyl-diphosphate:NAD(P)+ oxidoreductase | NADPH + H+ + 1-Hydroxy-2-methyl-2-butenyl 4-diphosphate → H2O + NADP + Isopentenyldiphosphate | cytosol | 1.17.1.2 | - | -
rxn08352: 1-hydroxy-2-methyl-2-(E)-butenyl 4-diphosphate reductase (dmpp) | NADH + H+ + 1-Hydroxy-2-methyl-2-butenyl 4-diphosphate → H2O + NAD + DMAPP | cytosol | 1.17.1.2 | - | -